Ether lipid biosynthesis in Ciona intestinalis

Class: Glycerolipid metabolism. Proteins placed by automatic annotation (unreviewed entries).

Member: alkylglycerone-phosphate synthase (EC 2.5.1.26). Genes: LOC100175580 (F6RKU1)
  a long chain fatty alcohol + a 1-acylglycerone 3-phosphate = a 1-O-alkylglycerone 3-phosphate + a long-chain fatty acid + H(+) [RHEA:36171]
